Chlorella Ohadii GEM (fayazsoleymani/c_ohadii_GEM): trans-lycopene biosynthesis II (oxygenic phototrophs and green sulfur bacteria)
Organism: Chlorella ohadii
6 reactions and 11 genes.

reaction | equation | compartment | EC | gene rule | PMID
RXN-8042: prolycopene isomerase | prolycopene -> all-trans-lycopene | cytoplasm | 5.2.1.13 | KAI7837008.1 or KAI7837615.1 | -
THIOSULFATE-SULFURTRANSFERASE-RXN: thiosulfate sulfurtransferase;thiosulfite-cleaving enzyme;thiosulfate-sulfurtransferase | hydrogen cyanide + thiosulfate -> thiocyanate + sulfite + 2 H+ | cytoplasm | 2.8.1.1 | KAI7842175.1 or KAI7841183.1 | -
PHOSPHATIDYLINOSITOL-3-PHOSPHATASE-RXN: phosphatidylinositol-3-phosphate 3-phosphatase;phosphatidylinositol 3-phosphate 3-phosphatase;1-phosphatidyl-1D-myo-inositol 3-phosphate phosphatase | H2O + CPD-177 -> L-1-phosphatidyl-inositols + phosphate | endoplasmicReticulum | 3.1.3.64 | KAI7846301.1 | -
ESTRONE-SULFOTRANSFERASE-RXN: 3'-Phosphoadenylylsulfate:estrone 3-sulfotransferase | estrone + 3'-phosphoadenylyl-sulfate -> estrone 3-sulfate + H+ + adenosine 3',5'-bisphosphate | endoplasmicReticulum | 2.8.2.4 | KAI7841289.1 | -
RXN-14270: 5-amino-4-imidazolecarboxamide phosphoribosyltransferase | 5-amino-4-imidazolecarboxyamide + 5-phospho-alpha-D-ribose 1-diphosphate -> diphosphate + 5-amino-1-(5-phospho-D-ribosyl)imidazole-4-carboxamide | cytoplasm | 2.4.2.7 | KAI7840753.1 | -
RXN-12730 | 5-methyltetrahydropteroyl tri-L-glutamate + seleno-L-homocysteine -> tetrahydropteroyl tri-L-glutamate + L-selenomethionine | cytoplasm | 2.1.1.14 | KAI7835802.1 and KAI7835803.1 and KAI7837900.1 and KAI7838967.1 | -

Genes: KAI7837008.1, KAI7837615.1, KAI7842175.1, KAI7841183.1, KAI7846301.1, KAI7841289.1, KAI7840753.1, KAI7835802.1, KAI7835803.1, KAI7837900.1, KAI7838967.1